# Solute transport > carrier-mediated transport > CPA superfamily > CPA-2 family > proton:monovalent cation antiporter (CHX)

Organism: Olea europaea
Source: MapMan bin assignment (PLAZA 5.0)

Genes assigned to this bin (15):
Oeu017011.1 Oeu049220.1 Oeu008081.1 Oeu060045.1 Oeu050014.1 Oeu063049.1 Oeu020645.1 Oeu032482.1 Oeu030910.1 Oeu043150.2 Oeu028605.1 Oeu027585.1 Oeu063048.1 Oeu008836.1 Oeu036345.1

Identifier: 24.2.8.2.1
Parent bin: Solute transport > carrier-mediated transport > CPA superfamily > CPA-2 family
